L-phenylalanine degradation in Cellulophaga algicola DSM 14237

Class: Amino-acid degradation. Proteins placed by automatic annotation (unreviewed entries).

Other members. Genes: Celal_3675 (E6X9W9)
